# Other glycan degradation - Leuconostoc gelidum JB7
KEGG pathway lge00511
Organism: Leuconostoc gelidum JB7 (Prokaryotes > Bacteria > Bacilli > Leuconostoc)
Projected from a reference pathway through KEGG orthologs, so not all of it need apply to this organism.
Class: Metabolism > Glycan biosynthesis and metabolism

[Genes]
lacZ (C269_02770): beta-D-galactosidase [K01190; EC 3.2.1.23]
